Pathway: Glycosphingolipid biosynthesis - lacto and neolacto series - Panthera tigris altaica (Amur tiger)
KEGG pathway ptg00601
Organism: Panthera tigris altaica (Amur tiger) (Eukaryotes > Animals > Mammals > Carnivora)
Projected from a reference pathway through KEGG orthologs, so not all of it need apply to this organism.
Class: Metabolism > Glycan biosynthesis and metabolism

Glycosphingolipid biosynthesis, lacto-series, LacCer => Lc4Cer (module M00070, complete in this genome)
(1) Lactosylceramide => Lc3Cer. UDP-N-acetyl-D-glucosamine + Lactosylceramide <=> UDP + Lc3Cer (R05971, EC 2.4.1.206). Catalysed by beta-1,3-N-acetylglucosaminyltransferase 5: B3GNT5 (102956905).
(2) Lc3Cer => Lc4Cer. UDP-D-galactose + Lc3Cer <=> UDP + Lc4Cer (R06006, EC 2.4.1.86). Catalysed by beta-1,3-galactosyltransferase 5: B3GALT5 (102955262); beta-1,3-galactosyltransferase 1: B3GALT1 (102949445); beta-1,3-galactosyltransferase 2: B3GALT2 (102959610).

Further reactions
Lc3Cer => Paragloboside. UDP-D-galactose + Lc3Cer <=> UDP + Paragloboside (R05977, EC 2.4.1.275, 2.4.1.-). Catalysed by beta-1,4-galactosyltransferase 1: B4GALT1 (102959538); beta-1,4-galactosyltransferase 2: B4GALT2 (102955088); beta-1,4-galactosyltransferase 3: B4GALT3 (102965736); beta-1,4-galactosyltransferase 4: B4GALT4 (102966539).
Lc4Cer => 3'-isoLM1. CMP-N-acetylneuraminate + Lc4Cer <=> CMP + 3'-isoLM1 (R06153, EC 2.4.3.6). Catalysed by N-acetyllactosaminide alpha-2,3-sialyltransferase (sialyltransferase 6): ST3GAL3 (102966623); beta-galactoside alpha-2,3-sialyltransferase (sialyltransferase 4C): ST3GAL4 (102968566).
3'-isoLM1 => Fuc-3'-isoLM1. GDP-L-fucose + 3'-isoLM1 <=> GDP + Fuc-3'-isoLM1 (R06165, EC 2.4.1.65). Catalysed by galactoside 3(4)-fucosyltransferase 3: FUT3 (102972414).
Lc4Cer => Fuc-Lc4Cer. GDP-L-fucose + Lc4Cer <=> GDP + Fuc-Lc4Cer (R06155, EC 2.4.1.65). Catalysed by galactoside 3(4)-fucosyltransferase 3: FUT3.
Lc4Cer => IV2Fuc-Lc4Cer. GDP-L-fucose + Lc4Cer <=> GDP + IV2Fuc-Lc4Cer (R06156, EC 2.4.1.69). Catalysed by galactoside 2-L-fucosyltransferase 1/2: FUT2 (102962287), FUT1 (102969895).
IV2Fuc-Lc4Cer => IV2Fuc,III4Fuc-Lc4Cer. GDP-L-fucose + IV2Fuc-Lc4Cer <=> GDP + IV2Fuc,III4Fuc-Lc4Cer (R06163, EC 2.4.1.65). Catalysed by galactoside 3(4)-fucosyltransferase 3: FUT3.
Type IA glycolipid => ALeb glycolipid. GDP-L-fucose + Type IA glycolipid <=> GDP + ALeb glycolipid (R06162, EC 2.4.1.65). Catalysed by galactoside 3(4)-fucosyltransferase 3: FUT3.
Type IB glycolipid => BLeb glycolipid. GDP-L-fucose + Type IB glycolipid <=> GDP + BLeb glycolipid (R06164, EC 2.4.1.65). Catalysed by galactoside 3(4)-fucosyltransferase 3: FUT3.
Lc4Cer => (Gal)3 (Glc)1 (GlcNAc)1 (Cer)1. UDP-D-galactose + Lc4Cer <=> UDP + G00038 (R06169, EC 2.4.1.87). Catalysed by N-acetyllactosaminide 3-alpha-galactosyltransferase: 102965067.
(Gal)3 (Glc)1 (GlcNAc)1 (Cer)1 => Type IB glycolipid. GDP-L-fucose + G00038 <=> GDP + Type IB glycolipid (R06170, EC 2.4.1.69). Catalysed by galactoside 2-L-fucosyltransferase 1/2: FUT2, FUT1.
Paragloboside => nLc5Cer. UDP-N-acetyl-D-glucosamine + Paragloboside <=> UDP + nLc5Cer (R05975, EC 2.4.1.149). Catalysed by N-acetyllactosaminide beta-1,3-N-acetylglucosaminyltransferase: B3GNT2 (102953748); beta-1,3-N-acetylglucosaminyltransferase 3: B3GNT3 (102965987); beta-1,3-N-acetylglucosaminyltransferase 4: B3GNT4 (102969555).
nLc5Cer => nLc6Cer. UDP-D-galactose + nLc5Cer <=> UDP + nLc6Cer (R06033, EC 2.4.1.-). Catalysed by beta-1,4-galactosyltransferase 1: B4GALT1; beta-1,4-galactosyltransferase 3: B4GALT3; beta-1,4-galactosyltransferase 4: B4GALT4.
nLc6Cer => nLc7Cer. UDP-N-acetyl-D-glucosamine + nLc6Cer <=> UDP + nLc7Cer (R05974, EC 2.4.1.149). Catalysed by N-acetyllactosaminide beta-1,3-N-acetylglucosaminyltransferase: B3GNT2; beta-1,3-N-acetylglucosaminyltransferase 3: B3GNT3.
nLc6Cer => VI2Fuc-nLc6. GDP-L-fucose + nLc6Cer <=> GDP + VI2Fuc-nLc6 (R06035, EC 2.4.1.69). Catalysed by galactoside 2-L-fucosyltransferase 1/2: FUT2, FUT1.
VI2Fuc-nLc6 => (Gal)3 (Glc)1 (GlcNAc)2 (LFuc)2 (Cer)1. GDP-L-fucose + VI2Fuc-nLc6 <=> GDP + G00081 (R06076, EC 2.4.1.152, 2.4.1.65). Catalysed by galactoside 3(4)-fucosyltransferase 3: FUT3; 4-galactosyl-N-acetylglucosaminide 3-alpha-L-fucosyltransferase: FUT9 (102953801); galactoside alpha-1,3-fucosyltransferase 4: FUT4 (102956360).
(Gal)3 (Glc)1 (GlcNAc)2 (LFuc)2 (Cer)1 => Trifucosyl Lewis y. GDP-L-fucose + G00081 <=> GDP + Trifucosyl Lewis y (R06227, EC 2.4.1.152, 2.4.1.65, 2.4.1.-). Catalysed by galactoside 3(4)-fucosyltransferase 3: FUT3; 4-galactosyl-N-acetylglucosaminide 3-alpha-L-fucosyltransferase: FUT9; galactoside alpha-1,3-fucosyltransferase 4: FUT4.
nLc6Cer => VI3NeuAc-nLc6Cer. CMP-N-acetylneuraminate + nLc6Cer <=> CMP + VI3NeuAc-nLc6Cer (R06037, EC 2.4.3.6). Catalysed by N-acetyllactosaminide alpha-2,3-sialyltransferase (sialyltransferase 10): ST3GAL6 (102952023).
nLc6Cer => V3Fuc-nLc6Cer. GDP-L-fucose + nLc6Cer <=> GDP + V3Fuc-nLc6Cer (R06038, EC 2.4.1.152, 2.4.1.65, 2.4.1.-). Catalysed by galactoside 3(4)-fucosyltransferase 3: FUT3; 4-galactosyl-N-acetylglucosaminide 3-alpha-L-fucosyltransferase: FUT9; galactoside alpha-1,3-fucosyltransferase 4: FUT4.
V3Fuc-nLc6Cer => V3Fuc,III3Fuc-nLc6Cer. GDP-L-fucose + V3Fuc-nLc6Cer <=> GDP + V3Fuc,III3Fuc-nLc6Cer (R06221, EC 2.4.1.152, 2.4.1.65, 2.4.1.-). Catalysed by galactoside 3(4)-fucosyltransferase 3: FUT3; 4-galactosyl-N-acetylglucosaminide 3-alpha-L-fucosyltransferase: FUT9; galactoside alpha-1,3-fucosyltransferase 4: FUT4.
nLc6Cer => (Gal)3 (Glc)1 (GlcNAc)3 (Cer)1. UDP-N-acetyl-D-glucosamine + nLc6Cer <=> UDP + G00077 (R06189, EC 2.4.1.150). Catalysed by N-acetyllactosaminide beta-1,6-N-acetylglucosaminyltransferase: GCNT2 (102972600).
nLc6Cer => III3Fuc-nLc6Cer. GDP-L-fucose + nLc6Cer <=> GDP + III3Fuc-nLc6Cer (R06230, EC 2.4.1.152, 2.4.1.65, 2.4.1.-). Catalysed by galactoside 3(4)-fucosyltransferase 3: FUT3; 4-galactosyl-N-acetylglucosaminide 3-alpha-L-fucosyltransferase: FUT9; galactoside alpha-1,3-fucosyltransferase 4: FUT4.
Paragloboside => IV3Gala-nLc4-Cer. UDP-D-galactose + Paragloboside <=> UDP + IV3Gala-nLc4-Cer (R05978, EC 2.4.1.87). Catalysed by N-acetyllactosaminide 3-alpha-galactosyltransferase: 102965067.
IV3Gala-nLc4-Cer => Type II B antigen. GDP-L-fucose + IV3Gala-nLc4-Cer <=> GDP + Type II B antigen (R06027, EC 2.4.1.-). Catalysed by galactoside 2-L-fucosyltransferase 1/2: FUT2, FUT1.
Type II B antigen => III3,IV2Fuca,IV3Gala-nLc4-Cer. Type II B antigen + GDP-L-fucose <=> III3,IV2Fuca,IV3Gala-nLc4-Cer + GDP (R13174, EC 2.4.1.65). Catalysed by galactoside 3(4)-fucosyltransferase 3: FUT3.
Paragloboside => IV2Fuc-nLc4Cer. GDP-L-fucose + Paragloboside <=> GDP + IV2Fuc-nLc4Cer (R06024, EC 2.4.1.69). Catalysed by galactoside 2-L-fucosyltransferase 1/2: FUT2, FUT1.
IV2Fuc-nLc4Cer => III3,IV2Fuc-nLc4Cer. GDP-L-fucose + IV2Fuc-nLc4Cer <=> GDP + III3,IV2Fuc-nLc4Cer (R06095, EC 2.4.1.152, 2.4.1.65, 2.4.1.-). Catalysed by galactoside 3(4)-fucosyltransferase 3: FUT3; 4-galactosyl-N-acetylglucosaminide 3-alpha-L-fucosyltransferase: FUT9; galactoside alpha-1,3-fucosyltransferase 4: FUT4.
Type II A antigen => III3,IV2Fuca,IV3GalNAca-nLc4-Cer. Type II A antigen + GDP-L-fucose <=> III3,IV2Fuca,IV3GalNAca-nLc4-Cer + GDP (R13173, EC 2.4.1.65). Catalysed by galactoside 3(4)-fucosyltransferase 3: FUT3.
Paragloboside => III3Fuc-nLc4Cer. GDP-L-fucose + Paragloboside <=> GDP + III3Fuc-nLc4Cer (R06025, EC 2.4.1.152, 2.4.1.65, 2.4.1.-). Catalysed by galactoside 3(4)-fucosyltransferase 3: FUT3; 4-galactosyl-N-acetylglucosaminide 3-alpha-L-fucosyltransferase: FUT9; galactoside alpha-1,3-fucosyltransferase 4: FUT4.
Paragloboside => Sialyl-3-paragloboside. CMP-N-acetylneuraminate + Paragloboside <=> CMP + Sialyl-3-paragloboside (R06026, EC 2.4.3.6). Catalysed by N-acetyllactosaminide alpha-2,3-sialyltransferase (sialyltransferase 10): ST3GAL6.
Sialyl-3-paragloboside => 3',8'-LD1. CMP-N-acetylneuraminate + Sialyl-3-paragloboside <=> CMP + 3',8'-LD1 (R06032, EC 2.4.3.8). Catalysed by alpha-N-acetylneuraminate alpha-2,8-sialyltransferase (sialyltransferase 8A): ST8SIA1 (102962819).
Sialyl-3-paragloboside => IV3NeuAc,III3Fuc-nLc4Cer. GDP-L-fucose + Sialyl-3-paragloboside <=> GDP + IV3NeuAc,III3Fuc-nLc4Cer (R06075, EC 2.4.1.65, 2.4.1.-). Catalysed by galactoside 3(4)-fucosyltransferase 3: FUT3; galactoside alpha-1,3-fucosyltransferase 4: FUT4.
Sialyl-3-paragloboside => IV4GalNAcb-SPG ganglioside. Sialyl-3-paragloboside + UDP-N-acetyl-D-galactosamine <=> IV4GalNAcb-SPG ganglioside + UDP (R13169, EC 2.4.1.165). Catalysed by beta-1,4-N-acetylgalactosaminyltransferase 2: B4GALNT2 (102954559).
Paragloboside => IV4Gala-nLc4-Cer. UDP-D-galactose + Paragloboside <=> UDP + IV4Gala-nLc4-Cer (R11375, EC 2.4.1.228). Catalysed by lactosylceramide 4-alpha-galactosyltransferase: A4GALT (102966914).
Paragloboside => PX2. UDP-N-acetyl-D-galactosamine + Paragloboside <=> UDP + PX2 (R11378, EC 2.4.1.79). Catalysed by galactosylgalactosylglucosylceramide beta-D-acetylgalactosaminyltransferase: B3GALNT1 (102967614).
Gal-TypeIIA glycolipid => Type IIIH glycolipid. GDP-L-fucose + Gal-TypeIIA glycolipid <=> GDP + Type IIIH glycolipid (R06031, EC 2.4.1.69). Catalysed by galactoside 2-L-fucosyltransferase 1/2: FUT2, FUT1.
nLc8Cer => (Gal)4 (Glc)1 (GlcNAc)3 (LFuc)1 (Cer)1. GDP-L-fucose + nLc8Cer <=> GDP + G00084 (R06039, EC 2.4.1.152, 2.4.1.65, 2.4.1.-). Catalysed by galactoside 3(4)-fucosyltransferase 3: FUT3; 4-galactosyl-N-acetylglucosaminide 3-alpha-L-fucosyltransferase: FUT9; galactoside alpha-1,3-fucosyltransferase 4: FUT4.
(Gal)4 (Glc)1 (GlcNAc)3 (LFuc)1 (Cer)1 => (Gal)4 (Glc)1 (GlcNAc)3 (LFuc)2 (Cer)1. GDP-L-fucose + G00084 <=> GDP + G00085 (R06222, EC 2.4.1.152, 2.4.1.65, 2.4.1.-). Catalysed by galactoside 3(4)-fucosyltransferase 3: FUT3; 4-galactosyl-N-acetylglucosaminide 3-alpha-L-fucosyltransferase: FUT9; galactoside alpha-1,3-fucosyltransferase 4: FUT4.
(Gal)4 (Glc)1 (GlcNAc)3 (LFuc)2 (Cer)1 => (Gal)4 (Glc)1 (GlcNAc)3 (LFuc)3 (Cer)1. GDP-L-fucose + G00085 <=> GDP + G00086 (R06224, EC 2.4.1.152, 2.4.1.65, 2.4.1.-). Catalysed by galactoside 3(4)-fucosyltransferase 3: FUT3; 4-galactosyl-N-acetylglucosaminide 3-alpha-L-fucosyltransferase: FUT9; galactoside alpha-1,3-fucosyltransferase 4: FUT4.
(Gal)4 (GalNAc)1 (Glc)1 (GlcNAc)2 (LFuc)1 (Cer)1 => (Gal)4 (GalNAc)1 (Glc)1 (GlcNAc)2 (LFuc)2 (Cer)1. GDP-L-fucose + G00073 <=> GDP + G00074 (R06041, EC 2.4.1.69). Catalysed by galactoside 2-L-fucosyltransferase 1/2: FUT2, FUT1.
GDP-L-fucose + iso-nLc8Cer <=> GDP + Monofucosyllactoisooctaosylceramide (R06085, EC 2.4.1.69). Catalysed by galactoside 2-L-fucosyltransferase 1/2: FUT2, FUT1.
GDP-L-fucose + Monofucosyllactoisooctaosylceramide <=> GDP + G00079 (R06086, EC 2.4.1.69). Catalysed by galactoside 2-L-fucosyltransferase 1/2: FUT2, FUT1.
GDP-L-fucose + iso-nLc8Cer <=> GDP + Monofucosyllactoisooctaosylceramide (R06089, EC 2.4.1.69). Catalysed by galactoside 2-L-fucosyltransferase 1/2: FUT2, FUT1.
GDP-L-fucose + Monofucosyllactoisooctaosylceramide <=> GDP + G00079 (R06090, EC 2.4.1.69). Catalysed by galactoside 2-L-fucosyltransferase 1/2: FUT2, FUT1.

Modules complete in this genome
Glycosphingolipid biosynthesis, lacto-series, LacCer => Lc4Cer (M00070)
Glycosphingolipid biosynthesis, neolacto-series, LacCer => nLc4Cer (M00071)
